Murein Biosynthesis in Archangium gephyra DSM 2261
Subsystem of EMBL GEMs Archangium gephyra DSM 2261, a genome-scale metabolic model of Archangium gephyra DSM 2261. It holds 12 reactions and 10 genes.
The model file names no subsystems; reactions are grouped by the subsystem or pathway that their identifiers have in BiGG, VMH, KEGG or MetaCyc, so a group may be only a fragment of its pathway.

reaction | equation | compartment | EC | gene rule | PMID
Murein D,D-carboxypeptidase (murein5p3p) (periplasm) | H2O + Two linked disacharide pentapeptide and tripeptide murein units (uncrosslinked, middle of chain) => D-Alanine + Two linked disacharide tetrapeptide and tripeptide murein units (uncrosslinked, middle of chain) | periplasm | 3.4.16.4 | WP_047858125.1 or WP_047861736.1 | -
Murein L,D-carboxypeptidase (murein4p3p) (periplasm) | H2O + Two linked disacharide tetrapeptide and tripeptide murein units (uncrosslinked, middle of chain) => D-Alanine + Two linked disacharide tripeptide murein units (uncrosslinked, middle of chain) | periplasm | 3.4.17.13 | - | -
Murein polymerizing transglycosylase | 2 Undecaprenyl-diphospho-N-acetylmuramoyl-(N-acetylglucosamine)-L-ala-D-glu-meso-2,6-diaminopimeloyl-D-ala-D-ala [cytosol] => 2 H+ [cytosol] + 2 Undecaprenyl diphosphate [cytosol] + Two linked disacharide pentapeptide murein units (uncrosslinked, middle of chain) [periplasm] | several | - | WP_047860085.1 or WP_047862000.1 or WP_047862888.1 or WP_082175559.1 or (WP_047862285.1 and WP_082175559.1) | -
Murein crosslinking transpeptidase 1A:(A2pm->D-ala) (periplasm) | Two linked disacharide pentapeptide murein units (uncrosslinked, middle of chain) => D-Alanine + Two disacharide linked murein units, pentapeptide crosslinked tetrapeptide (A2pm->D-ala) (middle of chain) | periplasm | - | WP_047859019.1 or WP_047862000.1 or WP_063796906.1 | -
Murein D,D-carboxypeptidase (murein5px4p) (periplasm) | H2O + Two disacharide linked murein units, pentapeptide crosslinked tetrapeptide (A2pm->D-ala) (middle of chain) => D-Alanine + Two disacharide linked murein units, tetrapeptide corsslinked tetrapeptide (A2pm->D-ala) (middle of chain) | periplasm | 3.4.16.4 | WP_047858125.1 or WP_047861736.1 | -
Murein crosslinking transpeptidase 1B:(A2pm->A2pm) (periplasm) | Two linked disacharide pentapeptide murein units (uncrosslinked, middle of chain) => D-Alanyl-D-alanine + Two disacharide linked murein units, pentapeptide corsslinked tripeptide (A2pm->A2pm) (middle of chain) | periplasm | - | WP_047859019.1 or WP_047862000.1 or WP_063796906.1 | -
Murein D,D-carboxypeptidase (murein5p5p) (periplasm) | H2O + Two linked disacharide pentapeptide murein units (uncrosslinked, middle of chain) => D-Alanine + Two linked disacharide pentapeptide and tetrapeptide murein units (uncrosslinked, middle of chain) | periplasm | 3.4.16.4 | WP_047858125.1 or WP_047861736.1 | -
Murein D,D-carboxypeptidase (murein5p4p) (periplasm) | H2O + Two linked disacharide pentapeptide and tetrapeptide murein units (uncrosslinked, middle of chain) => D-Alanine + Two linked disacharide tetrapeptide murein units (uncrosslinked, middle of chain) | periplasm | 3.4.16.4 | WP_047858125.1 or WP_047861736.1 | -
Murein L,D-carboxypeptidase (murein4p4p) (periplasm) | H2O + Two linked disacharide tetrapeptide murein units (uncrosslinked, middle of chain) => D-Alanine + Two linked disacharide tetrapeptide and tripeptide murein units (uncrosslinked, middle of chain) | periplasm | 3.4.17.13 | - | -
Murein polymerizing transglycosylase 2 (three linked units) | Undecaprenyl-diphospho-N-acetylmuramoyl-(N-acetylglucosamine)-L-ala-D-glu-meso-2,6-diaminopimeloyl-D-ala-D-ala [cytosol] + Two linked disacharide pentapeptide murein units (uncrosslinked, middle of chain) [periplasm] => H+ [cytosol] + Undecaprenyl diphosphate [cytosol] + Three linked disacharide pentapeptide murein units (uncrosslinked, middle of chain) [periplasm] | several | - | WP_047862000.1 or WP_053067002.1 or WP_082175559.1 or (WP_047862285.1 and WP_082175559.1) | -
Murein crosslinking transpeptidase 1A:(A2pm->D-ala) (periplasm) | Three linked disacharide pentapeptide murein units (uncrosslinked, middle of chain) => 2 D-Alanine + Three disacharide linked murein units (pentapeptide crosslinked tetrapeptide (A2pm->D-ala) tetrapeptide corsslinked tetrapeptide (A2pm->D-ala)) (middle of chain) | periplasm | - | WP_047859019.1 or WP_047862000.1 or WP_063796906.1 | -
Murein D,D-carboxypeptidase (murein5px4px4p) (periplasm) | H2O + Three disacharide linked murein units (pentapeptide crosslinked tetrapeptide (A2pm->D-ala) tetrapeptide corsslinked tetrapeptide (A2pm->D-ala)) (middle of chain) => D-Alanine + Three disacharide linked murein units (tetrapeptide crosslinked tetrapeptide (A2pm->D-ala) & tetrapeptide corsslinked tetrapeptide (A2pm->D-ala)) (middle of chain) | periplasm | 3.4.16.4 | WP_047858125.1 or WP_047861736.1 | -